S-methylmethionine cycle

Organism: Setaria viridis
Source: Plant Reactome R-SVI-1119349; GO: S-methylmethionine cycle (GO:0033528)

Inferred computationally, by protein orthology, from the curated rice pathway; names of forms and residue numbers follow that pathway's proteins.

Part of: Amino acid metabolism

Steps in order:

(1) S-methyl-L-methionine+L-homocysteine->L-methionine
Inputs: LHCYS + SMM
Outputs: L-Met
Compartment: cytosol
Catalyst: homocysteine S-methyltransferase, S-adenosylmethionine-homocysteine S-methyltransferase activity (EC 2.1.1.10)
Where:
  LHCYS = L-homocysteine
  SMM = S-methyl-L-methionine zwitterion
  L-Met = L-methionine zwitterion
  homocysteine S-methyltransferase = any of LOC117838198, LOC117848117
Follows, from another pathway: cystathionine beta-lyase (in Methionine biosynthesis II)
Leads to: step 2

(2) Methionine S-methyltransferase
Inputs: L-Met + AdoMet
Outputs: AdoHcy + SMM
Compartment: cytosol
Catalyst: LOC117848562, methionine S-methyltransferase activity (EC 2.1.1.12)
Where:
  AdoMet = S-adenosyl-L-methionine zwitterion
  AdoHcy = S-adenosyl-L-homocysteine zwitterion
Leads to: step 1

Genes (3): LOC117838198, LOC117848117, LOC117848562